L-homocysteine biosynthesis in Pseudanabaena biceps PCC 7429

Class: Amino-acid biosynthesis. Proteins placed by automatic annotation (unreviewed entries).

Sub-pathway: L-homocysteine from S-adenosyl-L-homocysteine
Step 1 of 1: adenosylhomocysteinase (EC 3.13.2.1). Genes: ahcY (Pse7429DRAFT_2651, L8MY93)
  S-adenosyl-L-homocysteine + H2O = L-homocysteine + adenosine [RHEA:21708]
